# Vancomycin resistance - Leuconostoc mesenteroides subsp. mesenteroides ATCC 8293
KEGG pathway lme01502
Organism: Leuconostoc mesenteroides subsp. mesenteroides ATCC 8293 (Prokaryotes > Bacteria > Bacilli > Leuconostoc)
Projected from a reference pathway through KEGG orthologs, so not all of it need apply to this organism.
Class: Human Diseases > Drug resistance: antimicrobial

Genes:
LEUM_0264: D-alanine--D-alanine ligase [K01921; EC 6.3.2.4]
LEUM_1812: alanine racemase [K01775; EC 5.1.1.1]
LEUM_1941: Alanine racemase [K01775; EC 5.1.1.1]
LEUM_0422: alanine racemase [K01775; EC 5.1.1.1]
LEUM_0452: UDP-N-acetylmuramoyl-tripeptide--D-alanyl-D-alanine ligase [K01929; EC 6.3.2.10]
LEUM_1497: Phospho-N-acetylmuramoyl-pentapeptide-transferase [K01000; EC 2.7.8.13]
LEUM_1495: UDP-N-acetylglucosamine--N-acetylmuramyl-(pentapeptide) pyrophosphoryl-undecaprenol N-acetylglucosamine transferase [K02563; EC 2.4.1.227]
LEUM_0292: D-Ala-D-Ala carboxypeptidase, Metallo peptidase, MEROPS family M15B [K07260; EC 3.4.17.14]
